One subsystem of 206043.3 (emmamglass/ProbioticsAndWomensHealth), a genome-scale metabolic model of Actinomyces oricola: 8 reactions and 14 genes.
The model file names no subsystems; reactions are grouped by the subsystem or pathway that their identifiers have in BiGG, VMH, KEGG or MetaCyc, so a group may be only a fragment of its pathway.
Identifiers like avc:NCTC10951_00686 are KEGG genes, often of other species, which seem to stand in for this genome's matching genes.

- (R)-S-Lactoylglutathione + H2O <=> GSH + D-Lactate + H+ in the cytosol. Glyoxalase Ii (EC 3.1.2.6), encoded by avc:NCTC10951_00686 or haxi:HAALTHF_35130n or snr:SNOUR_24360.
- (R)-S-Lactoylglutathione <=> 2-Oxopropanal + GSH in the cytosol. (R)-S-Lactoylglutathione methylglyoxal-lyase (isomerizing) (EC 4.4.1.5), encoded by acto:C3V41_05810 or vpi:BW732_00610 or ote:Oter_1250.
- Acetylphosphate + H2O => Phosphate + Acetate + H+ in the cytosol. Acylphosphatase (EC 3.6.1.7), encoded by asla:NCTC11923_01194.
- 2 Cytochrome c3+ + L-Lactate <=> Pyruvate + 2 H+ + 2 Cytochrome c2+ in the cytosol. L-Lactate Dehydrogenase (Ferricytochrome) (EC 1.1.2.3), encoded by spiu:SPICUR_03650.
- NTP + Pyruvate <=> NDP + Phosphoenolpyruvate + H+ in the cytosol. NTP:pyruvate O2-phosphotransferase (EC 2.7.1.40), encoded by actz:CWT12_05175.
- CoA + Pyruvate <=> Formate + Acetyl-CoA in the cytosol. Pyruvate Formate Lyase (EC 2.3.1.54), encoded by aos:AXE84_10490 or aos:AXE84_10485 or cbei:LF65_00766.
- ATP + Phosphate + Pyruvate => PPi + AMP + Phosphoenolpyruvate + 2 H+ in the cytosol. Ppdk (EC 2.7.9.1), encoded by actz:CWT12_11415.
- NAD + L-Malate <=> NADH + CO2 + Pyruvate in the cytosol. 'malic' enzyme (EC 1.1.1.38, 1.1.1.39), encoded by actc:CHIBA101_1723.

Genes: actz:CWT12_05175, avc:NCTC10951_00686, haxi:HAALTHF_35130n, snr:SNOUR_24360, acto:C3V41_05810, vpi:BW732_00610, ote:Oter_1250, aos:AXE84_10490, aos:AXE84_10485, cbei:LF65_00766, actz:CWT12_11415, asla:NCTC11923_01194, spiu:SPICUR_03650, actc:CHIBA101_1723

Subsystem: Pyruvate metabolism